Dimethylallyl diphosphate biosynthesis in Botryotinia narcissicola

Class: Isoprenoid biosynthesis. Proteins placed by automatic annotation (unreviewed entries).

Sub-pathway: dimethylallyl diphosphate from isopentenyl diphosphate
Step 1 of 1: isopentenyl-diphosphate Delta-isomerase (EC 5.3.3.2). Genes: BOTNAR_0017g00420 (A0A4Z1JJ27)
  isopentenyl diphosphate = dimethylallyl diphosphate [RHEA:23284]
